1-deoxy-D-xylulose 5-phosphate biosynthesis in Mycolicibacterium wolinskyi

Class: Metabolic intermediate biosynthesis. Proteins placed by automatic annotation (unreviewed entries).

Sub-pathway: 1-deoxy-D-xylulose 5-phosphate from D-glyceraldehyde 3-phosphate and pyruvate
Step 1 of 1: 1-deoxy-D-xylulose-5-phosphate synthase (EC 2.2.1.7). Genes: dxs (AFM11_18110, A0A132PKY6)
  D-glyceraldehyde 3-phosphate + pyruvate + H(+) = 1-deoxy-D-xylulose 5-phosphate + CO2 [RHEA:12605]
